Organism: Acidaminococcus fermentans DSM 20731. Proteins placed by automatic annotation (unreviewed entries).

Sub-pathway: L-cysteine from L-serine
Step 1 of 2: serine O-acetyltransferase (EC 2.3.1.30). Genes: Acfer_1796 (D2RM48)
  L-serine + acetyl-CoA = O-acetyl-L-serine + CoA [RHEA:24560]
Step 2 of 2: cysteine synthase (EC 2.5.1.47). Genes: Acfer_1797 (D2RM49)
  O-acetyl-L-serine + hydrogen sulfide = L-cysteine + acetate [RHEA:14829]

Pathway: L-cysteine biosynthesis (amino-acid biosynthesis) in Acidaminococcus fermentans DSM 20731.
